MapMan bin: Redox homeostasis > enzymatic reactive oxygen scavenging
Species: Hordeum vulgare
Database: MapMan bin assignment (PLAZA 5.0)
Identifier: 10.2
Parent bin: Redox homeostasis
Child terms with annotated genes: Redox homeostasis > enzymatic reactive oxygen scavenging > superoxide dismutase activities (9); Redox homeostasis > enzymatic reactive oxygen scavenging > catalase (3); Redox homeostasis > enzymatic reactive oxygen scavenging > glutathione peroxidase (5)

Redox homeostasis > enzymatic reactive oxygen scavenging > superoxide dismutase activities (9):
Horvu_MOREX_7H01G042700, Horvu_MOREX_7H01G093200, Horvu_MOREX_5H01G380100, Horvu_MOREX_2H01G731400, Horvu_MOREX_5H01G384400, Horvu_MOREX_7H01G363300, Horvu_MOREX_2H01G140600, Horvu_MOREX_4H01G381300, Horvu_MOREX_2H01G577400

Redox homeostasis > enzymatic reactive oxygen scavenging > catalase (3):
Horvu_MOREX_4H01G484300, Horvu_MOREX_6H01G050200, Horvu_MOREX_7H01G740500

Redox homeostasis > enzymatic reactive oxygen scavenging > glutathione peroxidase (5):
- Horvu_MOREX_2H01G592200
- Horvu_MOREX_2H01G773800
- Horvu_MOREX_4H01G218700
- Horvu_MOREX_6H01G379300
- Horvu_MOREX_7H01G169700
